1-deoxy-D-xylulose 5-phosphate biosynthesis in Aquimixticola soesokkakensis

Class: Metabolic intermediate biosynthesis. Proteins placed by automatic annotation (unreviewed entries).

Sub-pathway: 1-deoxy-D-xylulose 5-phosphate from D-glyceraldehyde 3-phosphate and pyruvate
Step 1 of 1: 1-deoxy-D-xylulose-5-phosphate synthase (EC 2.2.1.7). Genes: dxs_1 (AQS8620_00028, A0A1Y5R6T9)
  D-glyceraldehyde 3-phosphate + pyruvate + H(+) = 1-deoxy-D-xylulose 5-phosphate + CO2 [RHEA:12605]
